MYCBP2
Organism: Homo sapiens

Predicted complexes listed under this subunit:
- MYCBP2, PCDH10 [hu.MAP3]
- MYCBP2, PLA1A, CDH19 [hu.MAP3]
- MYCBP2, FBXO45, LGALS3BP [hu.MAP]
- MYCBP2, PKP4, ZNF106, CLEC11A [hu.MAP]
- MYCBP2, LGALS3BP, SPRYD3, GNE [hu.MAP2]